MapMan bin: Protein modification > phosphorylation > TKL protein kinase superfamily > RLCK-VII receptor-like protein kinase families > receptor-like protein kinase (RLCK-VIIa)
Species: Cenchrus purpureus
Database: MapMan bin assignment (PLAZA 5.0)
Identifier: 18.4.1.37.1
Parent bin: Protein modification > phosphorylation > TKL protein kinase superfamily > RLCK-VII receptor-like protein kinase families

Genes assigned to this bin (45):
- GWHGAORA001937
- GWHGAORA003252
- GWHGAORA005718
- GWHGAORA005756
- GWHGAORA008011
- GWHGAORA008307
- GWHGAORA008702
- GWHGAORA014957
- GWHGAORA017930
- GWHGAORA020322
- GWHGAORA021832
- GWHGAORA023229
- GWHGAORA023802
- GWHGAORA025824
- GWHGAORA026105
- GWHGAORA026374
- GWHGAORA027654
- GWHGAORA028760
- GWHGAORA029197
- GWHGAORA030032
- GWHGAORA030282
- GWHGAORA032566
- GWHGAORA039636
- GWHGAORA043791
- GWHGAORA046174
- GWHGAORA046415
- GWHGAORA047568
- GWHGAORA047751
- GWHGAORA048374
- GWHGAORA052415
- GWHGAORA052504
- GWHGAORA054288
- GWHGAORA054648
- GWHGAORA056074
- GWHGAORA057269
- GWHGAORA057619
- GWHGAORA059233
- GWHGAORA060030
- GWHGAORA060186
- GWHGAORA060984
- GWHGAORA061296
- GWHGAORA061477
- GWHGAORA062654
- GWHGAORA063829
- GWHGAORA065006
